Organism: Cryobacterium algoritolerans. Proteins placed by automatic annotation (unreviewed entries).

Sub-pathway: (S)-3-hydroxy-3-methylglutaryl-CoA from (R)-mevalonate
Step 1 of 1: hydroxymethylglutaryl-CoA reductase (EC 1.1.1.88). Genes: E3O19_00690 (A0A4R8WXD1)
  (R)-mevalonate + 2 NAD(+) + CoA = (3S)-3-hydroxy-3-methylglutaryl-CoA + 2 NADH + 2 H(+) [RHEA:14833]

Pathway: (R)-mevalonate degradation (metabolic intermediate metabolism) in Cryobacterium algoritolerans.
